Organism: Citrus clementina
Source: PlantRegMap
Method: promoter scan with the factor's binding motif, no further support

Genes with the motif in their promoter (443):
Ciclev10000023m.g Ciclev10000078m.g Ciclev10000121m.g Ciclev10000138m.g Ciclev10000216m.g Ciclev10000347m.g Ciclev10000383m.g Ciclev10000395m.g Ciclev10000409m.g Ciclev10000445m.g Ciclev10000524m.g Ciclev10000608m.g Ciclev10000863m.g Ciclev10000877m.g Ciclev10001011m.g Ciclev10001020m.g Ciclev10001063m.g Ciclev10001120m.g Ciclev10001163m.g Ciclev10001310m.g Ciclev10001411m.g Ciclev10001415m.g Ciclev10001424m.g Ciclev10001639m.g Ciclev10001751m.g
Ciclev10001784m.g Ciclev10002042m.g Ciclev10002113m.g Ciclev10002204m.g Ciclev10002227m.g Ciclev10002396m.g Ciclev10002418m.g Ciclev10002605m.g Ciclev10002804m.g Ciclev10002833m.g Ciclev10002944m.g Ciclev10003020m.g Ciclev10003070m.g Ciclev10003149m.g Ciclev10003186m.g Ciclev10003339m.g Ciclev10003375m.g Ciclev10003407m.g Ciclev10003484m.g Ciclev10003533m.g Ciclev10003556m.g Ciclev10003565m.g Ciclev10003609m.g Ciclev10003617m.g Ciclev10003757m.g
Ciclev10003771m.g Ciclev10004024m.g Ciclev10004031m.g Ciclev10004301m.g Ciclev10004304m.g Ciclev10004319m.g Ciclev10004341m.g Ciclev10004416m.g Ciclev10004456m.g Ciclev10004525m.g Ciclev10004614m.g Ciclev10004754m.g Ciclev10004791m.g Ciclev10004794m.g Ciclev10004870m.g Ciclev10004917m.g Ciclev10004978m.g Ciclev10005064m.g Ciclev10005194m.g Ciclev10005290m.g Ciclev10005318m.g Ciclev10005494m.g Ciclev10005510m.g Ciclev10005530m.g Ciclev10005557m.g
Ciclev10005578m.g Ciclev10005608m.g Ciclev10005615m.g Ciclev10005640m.g Ciclev10005664m.g Ciclev10005684m.g Ciclev10005720m.g Ciclev10005929m.g Ciclev10005984m.g Ciclev10006103m.g Ciclev10006173m.g Ciclev10006177m.g Ciclev10006206m.g Ciclev10006226m.g Ciclev10006232m.g Ciclev10006456m.g Ciclev10006458m.g Ciclev10006522m.g Ciclev10006531m.g Ciclev10006563m.g Ciclev10006609m.g Ciclev10006642m.g Ciclev10006736m.g Ciclev10006919m.g Ciclev10006976m.g
Ciclev10007004m.g Ciclev10007028m.g Ciclev10007077m.g Ciclev10007155m.g Ciclev10007338m.g Ciclev10007428m.g Ciclev10007518m.g Ciclev10007556m.g Ciclev10007683m.g Ciclev10007786m.g Ciclev10007803m.g Ciclev10007847m.g Ciclev10007878m.g Ciclev10007882m.g Ciclev10008018m.g Ciclev10008234m.g Ciclev10008327m.g Ciclev10008663m.g Ciclev10008674m.g Ciclev10008747m.g Ciclev10008764m.g Ciclev10008854m.g Ciclev10008884m.g Ciclev10008907m.g Ciclev10009011m.g
Ciclev10009024m.g Ciclev10009160m.g Ciclev10009210m.g Ciclev10009380m.g Ciclev10009544m.g Ciclev10009594m.g Ciclev10009817m.g Ciclev10009996m.g Ciclev10010031m.g Ciclev10010146m.g Ciclev10010323m.g Ciclev10010339m.g Ciclev10010497m.g Ciclev10010628m.g Ciclev10010655m.g Ciclev10010762m.g Ciclev10010950m.g Ciclev10010962m.g Ciclev10011033m.g Ciclev10011139m.g Ciclev10011149m.g Ciclev10011164m.g Ciclev10011356m.g Ciclev10011385m.g Ciclev10011483m.g
Ciclev10011561m.g Ciclev10011723m.g Ciclev10011756m.g Ciclev10011787m.g Ciclev10011790m.g Ciclev10011909m.g Ciclev10012042m.g Ciclev10012261m.g Ciclev10012262m.g Ciclev10012508m.g Ciclev10012700m.g Ciclev10012796m.g Ciclev10012897m.g Ciclev10013029m.g Ciclev10013058m.g Ciclev10013083m.g Ciclev10013139m.g Ciclev10013214m.g Ciclev10013295m.g Ciclev10013364m.g Ciclev10013387m.g Ciclev10013447m.g Ciclev10013487m.g Ciclev10013527m.g Ciclev10013566m.g
Ciclev10013672m.g Ciclev10013714m.g Ciclev10013748m.g Ciclev10013802m.g Ciclev10013836m.g Ciclev10013844m.g Ciclev10013877m.g Ciclev10013892m.g Ciclev10013928m.g Ciclev10013933m.g Ciclev10013972m.g Ciclev10014131m.g Ciclev10014133m.g Ciclev10014250m.g Ciclev10014300m.g Ciclev10014397m.g Ciclev10014524m.g Ciclev10014532m.g Ciclev10014537m.g Ciclev10014556m.g Ciclev10014589m.g Ciclev10014680m.g Ciclev10014815m.g Ciclev10014869m.g Ciclev10014911m.g
Ciclev10014992m.g Ciclev10014996m.g Ciclev10015002m.g Ciclev10015026m.g Ciclev10015097m.g Ciclev10015126m.g Ciclev10015163m.g Ciclev10015169m.g Ciclev10015308m.g Ciclev10015327m.g Ciclev10015368m.g Ciclev10015393m.g Ciclev10015398m.g Ciclev10015410m.g Ciclev10015544m.g Ciclev10015576m.g Ciclev10015668m.g Ciclev10015723m.g Ciclev10015761m.g Ciclev10015835m.g Ciclev10016032m.g Ciclev10016085m.g Ciclev10016311m.g Ciclev10016370m.g Ciclev10016517m.g
Ciclev10016525m.g Ciclev10016542m.g Ciclev10016815m.g Ciclev10016887m.g Ciclev10016908m.g Ciclev10016999m.g Ciclev10017235m.g Ciclev10017270m.g Ciclev10017302m.g Ciclev10017315m.g Ciclev10017396m.g Ciclev10017414m.g Ciclev10017437m.g Ciclev10017475m.g Ciclev10017581m.g Ciclev10017738m.g Ciclev10017766m.g Ciclev10017786m.g Ciclev10017792m.g Ciclev10017828m.g Ciclev10017865m.g Ciclev10017963m.g Ciclev10018002m.g Ciclev10018032m.g Ciclev10018056m.g
Ciclev10018283m.g Ciclev10018473m.g Ciclev10018536m.g Ciclev10018618m.g Ciclev10018748m.g Ciclev10018788m.g Ciclev10018797m.g Ciclev10018858m.g Ciclev10018878m.g Ciclev10018994m.g Ciclev10019027m.g Ciclev10019038m.g Ciclev10019082m.g Ciclev10019120m.g Ciclev10019134m.g Ciclev10019152m.g Ciclev10019245m.g Ciclev10019246m.g Ciclev10019321m.g Ciclev10019350m.g Ciclev10019380m.g Ciclev10019485m.g Ciclev10019541m.g Ciclev10019600m.g Ciclev10019625m.g
Ciclev10019641m.g Ciclev10019649m.g Ciclev10019935m.g Ciclev10019963m.g Ciclev10020139m.g Ciclev10020241m.g Ciclev10020251m.g Ciclev10020351m.g Ciclev10020405m.g Ciclev10020494m.g Ciclev10020621m.g Ciclev10020631m.g Ciclev10020663m.g Ciclev10020807m.g Ciclev10021272m.g Ciclev10021278m.g Ciclev10021354m.g Ciclev10021536m.g Ciclev10021650m.g Ciclev10021679m.g Ciclev10021753m.g Ciclev10021922m.g Ciclev10022175m.g Ciclev10022189m.g Ciclev10022247m.g
Ciclev10022322m.g Ciclev10022339m.g Ciclev10022378m.g Ciclev10022633m.g Ciclev10022785m.g Ciclev10022849m.g Ciclev10023082m.g Ciclev10023120m.g Ciclev10023226m.g Ciclev10023229m.g Ciclev10023245m.g Ciclev10023287m.g Ciclev10023295m.g Ciclev10023369m.g Ciclev10023618m.g Ciclev10023646m.g Ciclev10023712m.g Ciclev10023796m.g Ciclev10023819m.g Ciclev10023834m.g Ciclev10023887m.g Ciclev10023889m.g Ciclev10023899m.g Ciclev10023950m.g Ciclev10023992m.g
Ciclev10024016m.g Ciclev10024069m.g Ciclev10024085m.g Ciclev10024115m.g Ciclev10024154m.g Ciclev10024328m.g Ciclev10024355m.g Ciclev10024364m.g Ciclev10024382m.g Ciclev10024384m.g Ciclev10024419m.g Ciclev10024501m.g Ciclev10024618m.g Ciclev10024851m.g Ciclev10024954m.g Ciclev10024990m.g Ciclev10025094m.g Ciclev10025161m.g Ciclev10025217m.g Ciclev10025230m.g Ciclev10025255m.g Ciclev10025330m.g Ciclev10025365m.g Ciclev10025376m.g Ciclev10025482m.g
Ciclev10025585m.g Ciclev10025611m.g Ciclev10025642m.g Ciclev10025812m.g Ciclev10025832m.g Ciclev10026010m.g Ciclev10026239m.g Ciclev10026319m.g Ciclev10026744m.g Ciclev10026875m.g Ciclev10026979m.g Ciclev10027040m.g Ciclev10027053m.g Ciclev10027100m.g Ciclev10027235m.g Ciclev10027461m.g Ciclev10027552m.g Ciclev10027609m.g Ciclev10027678m.g Ciclev10027692m.g Ciclev10027787m.g Ciclev10027845m.g Ciclev10028041m.g Ciclev10028103m.g Ciclev10028140m.g
Ciclev10028220m.g Ciclev10028361m.g Ciclev10028557m.g Ciclev10028560m.g Ciclev10028612m.g Ciclev10028642m.g Ciclev10028710m.g Ciclev10028745m.g Ciclev10028779m.g Ciclev10028849m.g Ciclev10028925m.g Ciclev10028940m.g Ciclev10029416m.g Ciclev10029437m.g Ciclev10029704m.g Ciclev10029904m.g Ciclev10030092m.g Ciclev10030095m.g Ciclev10030147m.g Ciclev10030359m.g Ciclev10030374m.g Ciclev10030387m.g Ciclev10030391m.g Ciclev10030442m.g Ciclev10030490m.g
Ciclev10030491m.g Ciclev10030516m.g Ciclev10030567m.g Ciclev10030646m.g Ciclev10030699m.g Ciclev10030701m.g Ciclev10030876m.g Ciclev10030905m.g Ciclev10031015m.g Ciclev10031083m.g Ciclev10031172m.g Ciclev10031240m.g Ciclev10031324m.g Ciclev10031361m.g Ciclev10031481m.g Ciclev10031697m.g Ciclev10031821m.g Ciclev10031828m.g Ciclev10031832m.g Ciclev10031861m.g Ciclev10031919m.g Ciclev10031968m.g Ciclev10032280m.g Ciclev10032328m.g Ciclev10032331m.g
Ciclev10032342m.g Ciclev10032379m.g Ciclev10032824m.g Ciclev10032836m.g Ciclev10032938m.g Ciclev10033004m.g Ciclev10033035m.g Ciclev10033160m.g Ciclev10033227m.g Ciclev10033229m.g Ciclev10033363m.g Ciclev10033456m.g Ciclev10033559m.g Ciclev10033591m.g Ciclev10033750m.g Ciclev10033762m.g Ciclev10033872m.g Ciclev10033974m.g

Regulon: Ciclev10014958m.g targets
